Organism: Streptomyces scabichelini. Proteins placed by automatic annotation (unreviewed entries).

Sub-pathway: L-valine from pyruvate
Step 1 of 4: acetolactate synthase (EC 2.2.1.6). Genes: ilvN (G5C60_08585, A0A6G4V0Y1), G5C60_08580 (A0A6G4V1D8)
  2 pyruvate + H(+) = (2S)-2-acetolactate + CO2 [RHEA:25249]
Step 2 of 4: ketol-acid reductoisomerase (NADP(+)) (EC 1.1.1.86); ketol-acid reductoisomerase [NAD(P)(+)] (EC 1.1.1.383). Genes: ilvC (G5C60_08590, A0A6G4V129), ilvC (G5C60_21110, A0A6G4V7D9)
  (2R)-2,3-dihydroxy-3-methylbutanoate + NADP(+) = (2S)-2-acetolactate + NADPH + H(+) [RHEA:22068]
  (2R,3R)-2,3-dihydroxy-3-methylpentanoate + NADP(+) = (S)-2-ethyl-2-hydroxy-3-oxobutanoate + NADPH + H(+) [RHEA:13493]
Step 3 of 4: dihydroxy-acid dehydratase (EC 4.2.1.9). Genes: ilvD (G5C60_43680, A0A6G4VJP8)
  (2R)-2,3-dihydroxy-3-methylbutanoate = 3-methyl-2-oxobutanoate + H2O [RHEA:24809]
  (2R,3R)-2,3-dihydroxy-3-methylpentanoate = (S)-3-methyl-2-oxopentanoate + H2O [RHEA:27694]
Step 4 of 4: branched-chain-amino-acid transaminase (EC 2.6.1.42). Genes: G5C60_39525 (A0A6G4VI91)
  L-valine + 2-oxoglutarate = 3-methyl-2-oxobutanoate + L-glutamate [RHEA:24813]
  L-leucine + 2-oxoglutarate = 4-methyl-2-oxopentanoate + L-glutamate [RHEA:18321]
  L-isoleucine + 2-oxoglutarate = (S)-3-methyl-2-oxopentanoate + L-glutamate [RHEA:24801]

Pathway: L-valine biosynthesis (amino-acid biosynthesis) in Streptomyces scabichelini.
